Nucleotide salvage pathway in Lactobacillus casei ERR2221291
Subsystem of AGORA2 Lactobacillus casei ERR2221291, a genome-scale metabolic model of Lactobacillus casei ERR2221291, version 2.01. It holds 4 reactions and 4 genes.
Reactions are grouped by the subsystem they have in other AGORA2 strains.

1. Adenine Phosphoribosyltransferase (ADPT), EC 2.4.2.7, 2.4.2.8
   Adenine + 5-Phospho-alpha-D-ribose 1-diphosphate → AMP + Diphosphate  (cytoplasm)
   Genes: ERR2221291.contigs.RAST.CDS.2545

2. Guanine Phosphoribosyltransferase (GUAPRT), EC 2.4.2.22, 2.4.2.7, 2.4.2.8
   Guanine + 5-Phospho-alpha-D-ribose 1-diphosphate → GMP + Diphosphate  (cytoplasm)
   Genes: ERR2221291.contigs.RAST.CDS.1144

3. Hypoxanthine Phosphoribosyltransferase (Hypoxanthine) (HXPRT), EC 2.4.2.8
   Hypoxanthine + 5-Phospho-alpha-D-ribose 1-diphosphate → IMP + Diphosphate  (cytoplasm)
   Genes: ERR2221291.contigs.RAST.CDS.1144

4. uracil phosphoribosyltransferase (UPPRT), EC 2.4.2.9
   5-Phospho-alpha-D-ribose 1-diphosphate + uracil → Diphosphate + UMP  (cytoplasm)
   Genes: (ERR2221291.contigs.RAST.CDS.2637 or ERR2221291.contigs.RAST.CDS.2938) and ERR2221291.contigs.RAST.CDS.2637

Genes: ERR2221291.contigs.RAST.CDS.2545, ERR2221291.contigs.RAST.CDS.1144, ERR2221291.contigs.RAST.CDS.2637, ERR2221291.contigs.RAST.CDS.2938